Organism: Davidia involucrata
Source: MapMan bin assignment (PLAZA 5.0)

Phosphofructokinase activities (8):
Dinv13942, Dinv20110, Dinv23399, Dinv06597, Dinv27942, Dinv23340, Dinv39742, Dinv36708

Fructose-bisphosphate aldolase (2):
Dinv10368, Dinv21249

Triose-phosphate isomerase (4):
Dinv17008, Dinv03042, Dinv42957, Dinv43142

Glyceraldehyde 3-phosphate dehydrogenase activities (5):
Dinv11103, Dinv33380, Dinv41393, Dinv42875, Dinv43225

Phosphoglycerate kinase (2):
Dinv19588, Dinv42482

Phosphoglycerate mutase (3):
Dinv22907, Dinv38914, Dinv40247

Pyruvate kinase (3):
Dinv11942, Dinv13489, Dinv17661

MapMan bin: Cellular respiration > glycolysis > cytosolic glycolysis
Identifier: 2.1.1
Parent bin: Cellular respiration > glycolysis
Child terms with annotated genes: Cellular respiration > glycolysis > cytosolic glycolysis > phosphofructokinase activities (8); Cellular respiration > glycolysis > cytosolic glycolysis > fructose-bisphosphate aldolase (FBA) (2); Cellular respiration > glycolysis > cytosolic glycolysis > triose-phosphate isomerase (4); Cellular respiration > glycolysis > cytosolic glycolysis > glyceraldehyde 3-phosphate dehydrogenase activities (5); Cellular respiration > glycolysis > cytosolic glycolysis > phosphoglycerate kinase (2); Cellular respiration > glycolysis > cytosolic glycolysis > phosphoglycerate mutase (3); Cellular respiration > glycolysis > cytosolic glycolysis > pyruvate kinase (3)
